Clusters of the STRING functional association network
Organism: Blastomyces parvus

Mixed, incl. H4 histone acetyltransferase complex, and Swr1 complex: GX51_07167 (Uncharacterized protein); GX51_08080 (Uncharacterized protein); GX51_07809 (Vacuolar protein sorting-associated protein 72); GX51_06326 (Chromatin modification-related protein); GX51_07556 (HNHc domain-containing protein); GX51_06882 (HNHc domain-containing protein); GX51_06791 (Chromatin modification-related protein); GX51_06711 (Mortality factor 4-like protein 1); GX51_06705 (RuvB-like helicase); GX51_06600 (Helicase SWR1); GX51_06164 (BCNT-C domain-containing protein); GX51_03651 (YEATS domain-containing protein 4); GX51_05204 (Histone acetyltransferase); GX51_04833 (Uncharacterized protein); GX51_04884 (Histone acetyltransferase); GX51_04694 (Uncharacterized protein); GX51_04469 (Uncharacterized protein); GX51_04366 (Histone acetyltransferase); GX51_03068 (Zinc finger HIT domain-containing protein 1); GX51_02963 (Uncharacterized protein); GX51_02805 (HNHc domain-containing protein); GX51_02640 (RuvB-like helicase); GX51_02486 (HNHc domain-containing protein); GX51_02281 (Enhancer of polycomb-like protein); GX51_02122 (Uncharacterized protein); GX51_01707 (Uncharacterized protein); GX51_01558 (DNA methyltransferase 1-associated protein 1); GX51_00782 (NuA3 HAT complex component NTO1); GX51_00292 (MRG-binding protein); GX51_00136 (ADA HAT complex component 1); GX51_00145 (Uncharacterized protein)
H4 histone acetyltransferase complex, and Swr1 complex: GX51_08080 (Uncharacterized protein); GX51_07809 (Vacuolar protein sorting-associated protein 72); GX51_06326 (Chromatin modification-related protein); GX51_06791 (Chromatin modification-related protein); GX51_06711 (Mortality factor 4-like protein 1); GX51_06705 (RuvB-like helicase); GX51_06600 (Helicase SWR1); GX51_06164 (BCNT-C domain-containing protein); GX51_03651 (YEATS domain-containing protein 4); GX51_05204 (Histone acetyltransferase); GX51_04833 (Uncharacterized protein); GX51_04884 (Histone acetyltransferase); GX51_04694 (Uncharacterized protein); GX51_04469 (Uncharacterized protein); GX51_04366 (Histone acetyltransferase); GX51_03068 (Zinc finger HIT domain-containing protein 1); GX51_02963 (Uncharacterized protein); GX51_02640 (RuvB-like helicase); GX51_02281 (Enhancer of polycomb-like protein); GX51_01707 (Uncharacterized protein); GX51_01558 (DNA methyltransferase 1-associated protein 1); GX51_00782 (NuA3 HAT complex component NTO1); GX51_00292 (MRG-binding protein); GX51_00136 (ADA HAT complex component 1); GX51_00145 (Uncharacterized protein)
H4 histone acetyltransferase complex, and Swr1 complex: GX51_07809 (Vacuolar protein sorting-associated protein 72); GX51_06326 (Chromatin modification-related protein); GX51_06791 (Chromatin modification-related protein); GX51_06711 (Mortality factor 4-like protein 1); GX51_06705 (RuvB-like helicase); GX51_06600 (Helicase SWR1); GX51_06164 (BCNT-C domain-containing protein); GX51_03651 (YEATS domain-containing protein 4); GX51_05204 (Histone acetyltransferase); GX51_04694 (Uncharacterized protein); GX51_04366 (Histone acetyltransferase); GX51_03068 (Zinc finger HIT domain-containing protein 1); GX51_02963 (Uncharacterized protein); GX51_02640 (RuvB-like helicase); GX51_02281 (Enhancer of polycomb-like protein); GX51_01707 (Uncharacterized protein); GX51_01558 (DNA methyltransferase 1-associated protein 1); GX51_00292 (MRG-binding protein); GX51_00136 (ADA HAT complex component 1); GX51_00145 (Uncharacterized protein)
H4 histone acetyltransferase complex: GX51_07809 (Vacuolar protein sorting-associated protein 72); GX51_06326 (Chromatin modification-related protein); GX51_06791 (Chromatin modification-related protein); GX51_06711 (Mortality factor 4-like protein 1); GX51_03651 (YEATS domain-containing protein 4); GX51_05204 (Histone acetyltransferase); GX51_04366 (Histone acetyltransferase); GX51_02963 (Uncharacterized protein); GX51_02281 (Enhancer of polycomb-like protein); GX51_01707 (Uncharacterized protein); GX51_01558 (DNA methyltransferase 1-associated protein 1); GX51_00292 (MRG-binding protein)
Histone H2A acetylation, and Enhancer of polycomb-like: GX51_06711 (Mortality factor 4-like protein 1); GX51_02963 (Uncharacterized protein); GX51_02281 (Enhancer of polycomb-like protein); GX51_01558 (DNA methyltransferase 1-associated protein 1); GX51_00292 (MRG-binding protein)
Swr1 complex: GX51_06705 (RuvB-like helicase); GX51_06600 (Helicase SWR1); GX51_04694 (Uncharacterized protein); GX51_03068 (Zinc finger HIT domain-containing protein 1); GX51_02640 (RuvB-like helicase)
Mixed, incl. Histone deacetylation, and Nuclear Receptor transcription pathway: GX51_08245 (Uncharacterized protein); GX51_07925 (C2H2-type domain-containing protein); GX51_07474 (Uncharacterized protein); GX51_07484 (SAP30_Sin3_bdg domain-containing protein); GX51_06792 (Histone deacetylase); GX51_06137 (Chromatin modification-related protein); GX51_06194 (Uncharacterized protein); GX51_05809 (Uncharacterized protein); GX51_05622 (Histone deacetylase RPD3); GX51_03862 (RXT2_N domain-containing protein); GX51_05081 (Uncharacterized protein); GX51_05035 (BHLH domain-containing protein); GX51_03447 (SANT domain-containing protein); GX51_04634 (PHD-type domain-containing protein); GX51_04575 (Uncharacterized protein); GX51_04494 (ENDO3c domain-containing protein); GX51_04307 (FAS1 domain-containing protein); GX51_04330 (Paired amphipathic helix protein Sin3a); GX51_04117 (Uncharacterized protein); GX51_04027 (Histone deacetylase); GX51_03895 (Protein arginine N-methyltransferase 3); GX51_03271 (Uncharacterized protein); GX51_03179 (Zn(2)-C6 fungal-type domain-containing protein); GX51_02721 (Uncharacterized protein); GX51_02310 (Uncharacterized protein); GX51_02360 (Protein GZF3); GX51_02311 (Uncharacterized protein); GX51_01817 (PHD domain-containing protein); GX51_01852 (tRNA-splicing endonuclease subunit Sen2); GX51_01389 (Uncharacterized protein); GX51_00899 (Glycosidase); GX51_00701 (Fork-head domain-containing protein); GX51_00709 (Uncharacterized protein); GX51_00333 (Thioredoxin-like_fold domain-containing protein); GX51_00332 (Uncharacterized protein)
Mixed, incl. Nuclear Receptor transcription pathway, and Low temperature requirement A: GX51_07474 (Uncharacterized protein); GX51_06194 (Uncharacterized protein); GX51_05081 (Uncharacterized protein); GX51_05035 (BHLH domain-containing protein); GX51_03447 (SANT domain-containing protein); GX51_04575 (Uncharacterized protein); GX51_04117 (Uncharacterized protein); GX51_03895 (Protein arginine N-methyltransferase 3); GX51_03271 (Uncharacterized protein); GX51_03179 (Zn(2)-C6 fungal-type domain-containing protein); GX51_02310 (Uncharacterized protein); GX51_02311 (Uncharacterized protein); GX51_01852 (tRNA-splicing endonuclease subunit Sen2); GX51_01389 (Uncharacterized protein); GX51_00899 (Glycosidase); GX51_00701 (Fork-head domain-containing protein); GX51_00709 (Uncharacterized protein); GX51_00332 (Uncharacterized protein)
Mixed, incl. Low temperature requirement A, and Nuclear Receptor transcription pathway: GX51_05081 (Uncharacterized protein); GX51_03447 (SANT domain-containing protein); GX51_04575 (Uncharacterized protein); GX51_04117 (Uncharacterized protein); GX51_03895 (Protein arginine N-methyltransferase 3); GX51_02310 (Uncharacterized protein); GX51_02311 (Uncharacterized protein); GX51_01852 (tRNA-splicing endonuclease subunit Sen2); GX51_01389 (Uncharacterized protein); GX51_00899 (Glycosidase); GX51_00701 (Fork-head domain-containing protein); GX51_00332 (Uncharacterized protein)
Mixed, incl. Low temperature requirement A, and Glycoside hydrolase, family 16, CRH1, predicted: GX51_03447 (SANT domain-containing protein); GX51_04117 (Uncharacterized protein); GX51_02310 (Uncharacterized protein); GX51_02311 (Uncharacterized protein); GX51_00899 (Glycosidase)
Proteasome accessory complex: GX51_07889 (26S proteasome regulatory subunit rpn-8); GX51_07748 (26S proteasome regulatory subunit N7); GX51_07693 (26S protease regulatory subunit 8); GX51_06646 (26S proteasome regulatory subunit T2); GX51_06637 (26S proteasome regulatory subunit N6); GX51_05899 (26S proteasome regulatory subunit RPN1); GX51_04145 (CSN8_PSD8_EIF3K domain-containing protein); GX51_03717 (26S proteasome regulatory subunit T3); GX51_03749 (26S protease regulatory subunit 6A); GX51_01687 (26S protease regulatory subunit 10B); GX51_01497 (26S protease regulatory subunit 7); GX51_01163 (Ubiquitin carboxyl-terminal hydrolase); GX51_00073 (26S proteasome regulatory subunit RPN2)
Histone deacetylation, and Rpd3L-Expanded complex: GX51_08245 (Uncharacterized protein); GX51_07484 (SAP30_Sin3_bdg domain-containing protein); GX51_06792 (Histone deacetylase); GX51_06137 (Chromatin modification-related protein); GX51_05809 (Uncharacterized protein); GX51_05622 (Histone deacetylase RPD3); GX51_03862 (RXT2_N domain-containing protein); GX51_04634 (PHD-type domain-containing protein); GX51_04494 (ENDO3c domain-containing protein); GX51_04307 (FAS1 domain-containing protein); GX51_04330 (Paired amphipathic helix protein Sin3a); GX51_04027 (Histone deacetylase); GX51_02721 (Uncharacterized protein); GX51_02360 (Protein GZF3); GX51_01817 (PHD domain-containing protein); GX51_00333 (Thioredoxin-like_fold domain-containing protein)
Histone deacetylation, and Histone deacetylase: GX51_08245 (Uncharacterized protein); GX51_06792 (Histone deacetylase); GX51_05622 (Histone deacetylase RPD3); GX51_04634 (PHD-type domain-containing protein); GX51_04494 (ENDO3c domain-containing protein); GX51_04307 (FAS1 domain-containing protein); GX51_04330 (Paired amphipathic helix protein Sin3a)
26S proteasome regulatory subunit P45-like, and 26S proteasome subunit RPN7: GX51_07889 (26S proteasome regulatory subunit rpn-8); GX51_07748 (26S proteasome regulatory subunit N7); GX51_07693 (26S protease regulatory subunit 8); GX51_06646 (26S proteasome regulatory subunit T2); GX51_03717 (26S proteasome regulatory subunit T3); GX51_03749 (26S protease regulatory subunit 6A); GX51_01687 (26S protease regulatory subunit 10B); GX51_01497 (26S protease regulatory subunit 7)
Negative regulation of chromatin organization, and Sds3-like: GX51_07484 (SAP30_Sin3_bdg domain-containing protein); GX51_06137 (Chromatin modification-related protein); GX51_05809 (Uncharacterized protein); GX51_03862 (RXT2_N domain-containing protein); GX51_01817 (PHD domain-containing protein)
Mixed, incl. rRNA (uridine-N3-)-methyltransferase activity, and Basal transcription factors: GX51_06912 (Uncharacterized protein); GX51_06324 (Uncharacterized protein); GX51_05203 (Uncharacterized protein); GX51_04573 (Uncharacterized protein); GX51_03570 (Uncharacterized protein); GX51_00187 (Uncharacterized protein)
Mixed, incl. ATPase complex, and Collagen chain trimerization: GX51_07755 (Uncharacterized protein); GX51_08189 (Uncharacterized protein); GX51_08115 (Uncharacterized protein); GX51_07534 (Uncharacterized protein); GX51_05888 (Uncharacterized protein); GX51_05782 (Chromatin structure-remodeling complex subunit RSC1/2); GX51_06959 (Uncharacterized protein); GX51_06999 (SWIB domain-containing protein); GX51_06782 (Chromatin structure-remodeling complex protein RSC7); GX51_04560 (Uncharacterized protein); GX51_05765 (Uncharacterized protein); GX51_04970 (Zn(2)-C6 fungal-type domain-containing protein); GX51_04956 (Uncharacterized protein); GX51_04846 (Chromatin structure-remodeling complex subunit SFH1); GX51_04637 (Uncharacterized protein); GX51_02968 (Uncharacterized protein); GX51_04534 (Uncharacterized protein); GX51_04240 (Uncharacterized protein); GX51_04259 (Zn(2)-C6 fungal-type domain-containing protein); GX51_03721 (SWI/SNF chromatin-remodeling complex subunit SWI1); GX51_03436 (Uncharacterized protein); GX51_03023 (Upstream activation factor subunit UAF30); GX51_02769 (Uncharacterized protein); GX51_02712 (Uncharacterized protein); GX51_02624 (WW domain-containing protein); GX51_02387 (Beta-lactamase domain-containing protein); GX51_00898 (Uncharacterized protein); GX51_01816 (Uncharacterized protein); GX51_01153 (ATP-dependent helicase STH1/SNF2); GX51_00362 (Zn(2)-C6 fungal-type domain-containing protein); GX51_00016 (Uncharacterized protein); GX51_00335 (Uncharacterized protein); GX51_00018 (But2 domain-containing protein)
Mixed, incl. RMTs methylate histone arginines, and RSC-type complex: GX51_07755 (Uncharacterized protein); GX51_08189 (Uncharacterized protein); GX51_07534 (Uncharacterized protein); GX51_05888 (Uncharacterized protein); GX51_05782 (Chromatin structure-remodeling complex subunit RSC1/2); GX51_06999 (SWIB domain-containing protein); GX51_06782 (Chromatin structure-remodeling complex protein RSC7); GX51_04560 (Uncharacterized protein); GX51_05765 (Uncharacterized protein); GX51_04970 (Zn(2)-C6 fungal-type domain-containing protein); GX51_04956 (Uncharacterized protein); GX51_04846 (Chromatin structure-remodeling complex subunit SFH1); GX51_04637 (Uncharacterized protein); GX51_04534 (Uncharacterized protein); GX51_03721 (SWI/SNF chromatin-remodeling complex subunit SWI1); GX51_03023 (Upstream activation factor subunit UAF30); GX51_02769 (Uncharacterized protein); GX51_02712 (Uncharacterized protein); GX51_02624 (WW domain-containing protein); GX51_00898 (Uncharacterized protein); GX51_01816 (Uncharacterized protein); GX51_01153 (ATP-dependent helicase STH1/SNF2); GX51_00362 (Zn(2)-C6 fungal-type domain-containing protein); GX51_00016 (Uncharacterized protein); GX51_00335 (Uncharacterized protein)
RMTs methylate histone arginines, and RSC-type complex: GX51_07755 (Uncharacterized protein); GX51_05888 (Uncharacterized protein); GX51_05782 (Chromatin structure-remodeling complex subunit RSC1/2); GX51_06999 (SWIB domain-containing protein); GX51_06782 (Chromatin structure-remodeling complex protein RSC7); GX51_04560 (Uncharacterized protein); GX51_05765 (Uncharacterized protein); GX51_04846 (Chromatin structure-remodeling complex subunit SFH1); GX51_04637 (Uncharacterized protein); GX51_04534 (Uncharacterized protein); GX51_03721 (SWI/SNF chromatin-remodeling complex subunit SWI1); GX51_03023 (Upstream activation factor subunit UAF30); GX51_02769 (Uncharacterized protein); GX51_02712 (Uncharacterized protein); GX51_02624 (WW domain-containing protein); GX51_00898 (Uncharacterized protein); GX51_01816 (Uncharacterized protein); GX51_01153 (ATP-dependent helicase STH1/SNF2); GX51_00016 (Uncharacterized protein); GX51_00335 (Uncharacterized protein)
SWI/SNF complex, and RSC-type complex: GX51_07755 (Uncharacterized protein); GX51_05782 (Chromatin structure-remodeling complex subunit RSC1/2); GX51_06999 (SWIB domain-containing protein); GX51_06782 (Chromatin structure-remodeling complex protein RSC7); GX51_04560 (Uncharacterized protein); GX51_04637 (Uncharacterized protein); GX51_04534 (Uncharacterized protein); GX51_03721 (SWI/SNF chromatin-remodeling complex subunit SWI1); GX51_02769 (Uncharacterized protein); GX51_01153 (ATP-dependent helicase STH1/SNF2); GX51_00335 (Uncharacterized protein)
RMTs methylate histone arginines: GX51_06999 (SWIB domain-containing protein); GX51_04637 (Uncharacterized protein); GX51_02769 (Uncharacterized protein); GX51_01153 (ATP-dependent helicase STH1/SNF2); GX51_00335 (Uncharacterized protein)
Mixed, incl. SWIB domain, and SNF5/SMARCB1/INI1: GX51_05888 (Uncharacterized protein); GX51_04846 (Chromatin structure-remodeling complex subunit SFH1); GX51_03023 (Upstream activation factor subunit UAF30); GX51_02624 (WW domain-containing protein); GX51_00898 (Uncharacterized protein)
Mixed, incl. Collagen chain trimerization, and Beta-lactamase: GX51_08115 (Uncharacterized protein); GX51_06959 (Uncharacterized protein); GX51_02968 (Uncharacterized protein); GX51_04240 (Uncharacterized protein); GX51_03436 (Uncharacterized protein); GX51_02387 (Beta-lactamase domain-containing protein)
Mixed, incl. Velvet domain, and Putative methyltransferase: GX51_08220 (Velvet domain-containing protein); GX51_08147 (Uncharacterized protein); GX51_07310 (Protein SOK2); GX51_06612 (LisH domain-containing protein); GX51_06515 (Alkaline phosphatase D); GX51_03477 (Uncharacterized protein); GX51_03115 (Uncharacterized protein); GX51_03017 (Velvet domain-containing protein); GX51_02138 (CCR4-NOT transcriptional complex subunit); GX51_01935 (Zn(2)-C6 fungal-type domain-containing protein)
Mixed, incl. Regulation of cell cycle G1/S phase transition, and LIS1 homology motif: GX51_06612 (LisH domain-containing protein); GX51_06515 (Alkaline phosphatase D); GX51_03115 (Uncharacterized protein); GX51_02138 (CCR4-NOT transcriptional complex subunit); GX51_01935 (Zn(2)-C6 fungal-type domain-containing protein)
Velvet domain, and Putative methyltransferase: GX51_08220 (Velvet domain-containing protein); GX51_08147 (Uncharacterized protein); GX51_07310 (Protein SOK2); GX51_03477 (Uncharacterized protein); GX51_03017 (Velvet domain-containing protein)
Mixed, incl. SAGA complex, and Protein Rds1: GX51_07027 (Ubiquitin carboxyl-terminal hydrolase 22/27/51); GX51_08118 (Uncharacterized protein); GX51_08010 (Ubiquitin carboxyl-terminal hydrolase 16); GX51_07977 (Uncharacterized protein); GX51_06560 (Uncharacterized protein); GX51_07624 (Uncharacterized protein); GX51_07297 (Uncharacterized protein); GX51_07317 (DNA-directed RNA polymerase); GX51_07298 (CoA_binding domain-containing protein); GX51_07016 (Uncharacterized protein); GX51_06652 (Uncharacterized protein); GX51_06290 (Transcriptional activator SPT7); GX51_06060 (Uncharacterized protein); GX51_06054 (Uncharacterized protein); GX51_05577 (Transcriptional coactivator HFI1/ADA1); GX51_05476 (Uncharacterized protein); GX51_03801 (Transcriptional adapter 2); GX51_04999 (Histone acetyltransferase); GX51_04923 (Uncharacterized protein); GX51_04406 (Histone acetyltransferase); GX51_04535 (Uncharacterized protein); GX51_04461 (SAGA-associated factor 11); GX51_04293 (Transcriptional adapter 3); GX51_03978 (Ubiquitin carboxyl-terminal hydrolase 1); GX51_03753 (SET domain-containing protein); GX51_03621 (Uncharacterized protein); GX51_03484 (Transcription initiation factor TFIID subunit 9B); GX51_03400 (GH16 domain-containing protein); GX51_03231 (Transcriptional activator SPT8); GX51_02626 (Uncharacterized protein); GX51_02530 (Uncharacterized protein); GX51_02304 (SAGA-associated factor 29); GX51_01913 (Transcription initiation protein SPT3); GX51_01047 (SAGA-associated factor 73); GX51_00523 (Transformation/transcription domain-associated protein); GX51_00500 (Uncharacterized protein); GX51_00154 (Uncharacterized protein); GX51_00047 (Uncharacterized protein); GX51_00025 (Uncharacterized protein)
Mixed, incl. SAGA complex, and Set3 complex: GX51_07027 (Ubiquitin carboxyl-terminal hydrolase 22/27/51); GX51_08118 (Uncharacterized protein); GX51_08010 (Ubiquitin carboxyl-terminal hydrolase 16); GX51_07977 (Uncharacterized protein); GX51_06560 (Uncharacterized protein); GX51_07624 (Uncharacterized protein); GX51_07297 (Uncharacterized protein); GX51_07317 (DNA-directed RNA polymerase); GX51_07298 (CoA_binding domain-containing protein); GX51_07016 (Uncharacterized protein); GX51_06652 (Uncharacterized protein); GX51_06290 (Transcriptional activator SPT7); GX51_05577 (Transcriptional coactivator HFI1/ADA1); GX51_03801 (Transcriptional adapter 2); GX51_04999 (Histone acetyltransferase); GX51_04406 (Histone acetyltransferase); GX51_04535 (Uncharacterized protein); GX51_04461 (SAGA-associated factor 11); GX51_04293 (Transcriptional adapter 3); GX51_03978 (Ubiquitin carboxyl-terminal hydrolase 1); GX51_03753 (SET domain-containing protein); GX51_03621 (Uncharacterized protein); GX51_03484 (Transcription initiation factor TFIID subunit 9B); GX51_03231 (Transcriptional activator SPT8); GX51_02530 (Uncharacterized protein); GX51_02304 (SAGA-associated factor 29); GX51_01913 (Transcription initiation protein SPT3); GX51_01047 (SAGA-associated factor 73); GX51_00523 (Transformation/transcription domain-associated protein); GX51_00154 (Uncharacterized protein); GX51_00047 (Uncharacterized protein); GX51_00025 (Uncharacterized protein)
SAGA complex, and Set3 complex: GX51_07027 (Ubiquitin carboxyl-terminal hydrolase 22/27/51); GX51_08010 (Ubiquitin carboxyl-terminal hydrolase 16); GX51_07977 (Uncharacterized protein); GX51_06560 (Uncharacterized protein); GX51_07624 (Uncharacterized protein); GX51_07297 (Uncharacterized protein); GX51_07298 (CoA_binding domain-containing protein); GX51_07016 (Uncharacterized protein); GX51_06652 (Uncharacterized protein); GX51_06290 (Transcriptional activator SPT7); GX51_05577 (Transcriptional coactivator HFI1/ADA1); GX51_03801 (Transcriptional adapter 2); GX51_04999 (Histone acetyltransferase); GX51_04406 (Histone acetyltransferase); GX51_04461 (SAGA-associated factor 11); GX51_04293 (Transcriptional adapter 3); GX51_03978 (Ubiquitin carboxyl-terminal hydrolase 1); GX51_03753 (SET domain-containing protein); GX51_03621 (Uncharacterized protein); GX51_03484 (Transcription initiation factor TFIID subunit 9B); GX51_03231 (Transcriptional activator SPT8); GX51_02530 (Uncharacterized protein); GX51_02304 (SAGA-associated factor 29); GX51_01913 (Transcription initiation protein SPT3); GX51_01047 (SAGA-associated factor 73); GX51_00523 (Transformation/transcription domain-associated protein)
SAGA complex, and Set3 complex: GX51_07027 (Ubiquitin carboxyl-terminal hydrolase 22/27/51); GX51_08010 (Ubiquitin carboxyl-terminal hydrolase 16); GX51_06560 (Uncharacterized protein); GX51_07624 (Uncharacterized protein); GX51_07016 (Uncharacterized protein); GX51_06290 (Transcriptional activator SPT7); GX51_05577 (Transcriptional coactivator HFI1/ADA1); GX51_03801 (Transcriptional adapter 2); GX51_04999 (Histone acetyltransferase); GX51_04406 (Histone acetyltransferase); GX51_04461 (SAGA-associated factor 11); GX51_04293 (Transcriptional adapter 3); GX51_03978 (Ubiquitin carboxyl-terminal hydrolase 1); GX51_03753 (SET domain-containing protein); GX51_03484 (Transcription initiation factor TFIID subunit 9B); GX51_03231 (Transcriptional activator SPT8); GX51_02530 (Uncharacterized protein); GX51_02304 (SAGA-associated factor 29); GX51_01913 (Transcription initiation protein SPT3); GX51_01047 (SAGA-associated factor 73); GX51_00523 (Transformation/transcription domain-associated protein)
SAGA complex: GX51_07027 (Ubiquitin carboxyl-terminal hydrolase 22/27/51); GX51_08010 (Ubiquitin carboxyl-terminal hydrolase 16); GX51_06290 (Transcriptional activator SPT7); GX51_05577 (Transcriptional coactivator HFI1/ADA1); GX51_03801 (Transcriptional adapter 2); GX51_04999 (Histone acetyltransferase); GX51_04406 (Histone acetyltransferase); GX51_04461 (SAGA-associated factor 11); GX51_04293 (Transcriptional adapter 3); GX51_03484 (Transcription initiation factor TFIID subunit 9B); GX51_03231 (Transcriptional activator SPT8); GX51_02530 (Uncharacterized protein); GX51_02304 (SAGA-associated factor 29); GX51_01913 (Transcription initiation protein SPT3); GX51_01047 (SAGA-associated factor 73); GX51_00523 (Transformation/transcription domain-associated protein)
SAGA complex: GX51_07027 (Ubiquitin carboxyl-terminal hydrolase 22/27/51); GX51_06290 (Transcriptional activator SPT7); GX51_05577 (Transcriptional coactivator HFI1/ADA1); GX51_03801 (Transcriptional adapter 2); GX51_04999 (Histone acetyltransferase); GX51_04293 (Transcriptional adapter 3); GX51_03484 (Transcription initiation factor TFIID subunit 9B); GX51_02304 (SAGA-associated factor 29); GX51_01913 (Transcription initiation protein SPT3); GX51_01047 (SAGA-associated factor 73); GX51_00523 (Transformation/transcription domain-associated protein)
SAGA complex: GX51_03801 (Transcriptional adapter 2); GX51_04293 (Transcriptional adapter 3); GX51_03484 (Transcription initiation factor TFIID subunit 9B); GX51_02304 (SAGA-associated factor 29); GX51_01913 (Transcription initiation protein SPT3); GX51_00523 (Transformation/transcription domain-associated protein)
Mixed, incl. Cis-regulatory region sequence-specific DNA binding, and Signaling by Hedgehog: GX51_08146 (Uncharacterized protein); GX51_08259 (Uncharacterized protein); GX51_06807 (Uncharacterized protein); GX51_08120 (Uncharacterized protein); GX51_06402 (HMG box factor, other); GX51_07818 (Uncharacterized protein); GX51_07280 (HMG box domain-containing protein); GX51_07116 (CMGC/GSK protein kinase); GX51_06993 (Regulatory protein SWI5); GX51_06514 (Alkaline phosphatase D); GX51_06408 (Plasma membrane fusion protein PRM1); GX51_06376 (Uncharacterized protein); GX51_06323 (Uncharacterized protein); GX51_04745 (Glycerate kinase); GX51_06140 (Uncharacterized protein); GX51_06079 (Forkhead transcription factor HCM1); GX51_06093 (Uracil phosphoribosyltransferase); GX51_05666 (ASXH domain-containing protein); GX51_05614 (Zn(2)-C6 fungal-type domain-containing protein); GX51_03908 (C2H2-type domain-containing protein); GX51_05520 (Transcriptional regulatory protein CAT8); GX51_05443 (Mitogen-activated protein kinase organizer 1); GX51_05227 (Uncharacterized protein); GX51_04896 (BHLH factor, other); GX51_04852 (F-box and WD-40 domain-containing protein 1/11); GX51_04816 (BZIP domain-containing protein); GX51_04596 (Uncharacterized protein); GX51_04382 (Uncharacterized protein); GX51_04263 (Uncharacterized protein); GX51_04445 (BTB domain-containing protein); GX51_02625 (Uncharacterized protein); GX51_04137 (2-dehydropantoate 2-reductase); GX51_04121 (Uncharacterized protein); GX51_04011 (Uncharacterized protein); GX51_03961 (Uracil phosphoribosyltransferase); GX51_02099 (Uncharacterized protein); GX51_03672 (Uncharacterized protein); GX51_03325 (Uncharacterized protein); GX51_03159 (CK1/CK1/CK1-D protein kinase); GX51_02874 (Uncharacterized protein); GX51_01053 (Uncharacterized protein); GX51_02782 (F-box and WD-40 domain-containing protein MET30); GX51_01777 (C2H2-type domain-containing protein); GX51_01792 (Uncharacterized protein); GX51_01808 (Uncharacterized protein); GX51_01640 (Uncharacterized protein); GX51_01079 (BTB domain-containing protein); GX51_01240 (Uncharacterized protein); GX51_01248 (Fungal_trans domain-containing protein); GX51_01131 (Zn(2)-C6 fungal-type domain-containing protein); GX51_01148 (HTH araC/xylS-type domain-containing protein); GX51_00601 (HMG box factor, other); GX51_00774 (G_PROTEIN_RECEP_F2_4 domain-containing protein)
